Organism: Streptomyces alkaliterrae. Proteins placed by automatic annotation (unreviewed entries).

Sub-pathway: dimethylallyl diphosphate from (2E)-4-hydroxy-3-methylbutenyl diphosphate
Step 1 of 1: 4-hydroxy-3-methylbut-2-enyl diphosphate reductase (EC 1.17.7.4). Genes: ispH (FNX44_027015, A0A5P0YZV9)
  isopentenyl diphosphate + 2 oxidized [2Fe-2S]-[ferredoxin] + H2O = (2E)-4-hydroxy-3-methylbut-2-enyl diphosphate + 2 reduced [2Fe-2S]-[ferredoxin] + 2 H(+) [RHEA:24488]
  dimethylallyl diphosphate + 2 oxidized [2Fe-2S]-[ferredoxin] + H2O = (2E)-4-hydroxy-3-methylbut-2-enyl diphosphate + 2 reduced [2Fe-2S]-[ferredoxin] + 2 H(+) [RHEA:24825]

Sub-pathway: dimethylallyl diphosphate from isopentenyl diphosphate
Step 1 of 1: isopentenyl-diphosphate Delta-isomerase (EC 5.3.3.2). Genes: idi (FNX44_015205, A0A5P0YS93)
  isopentenyl diphosphate = dimethylallyl diphosphate [RHEA:23284]

Pathway: dimethylallyl diphosphate biosynthesis (isoprenoid biosynthesis) in Streptomyces alkaliterrae.
